# Drug metabolism - cytochrome P450 - Xiphias gladius (swordfish)
KEGG pathway xgl00982
Organism: Xiphias gladius (swordfish) (Eukaryotes > Animals > Fishes > other Teleostei)
Derived from the reference map by orthology, which does not show that the pathway is active here.
Class: Metabolism > Xenobiotics biodegradation and metabolism

Reactions
* Morphine (BAN) => Morphine-3-glucuronide. Morphine + UDP-glucuronate <=> Morphine-3-glucuronide + UDP (R08262, EC 2.4.1.17). Catalysed by glucuronosyltransferase: 120789757, 120793039, 120794141, ugt5g1 (120797038), 120798833, 120802009, ugt5d1 (120803081), 120805001, 120805125, 120805635, 120806027, 120806156.
* Morphine (BAN) => Morphine-6-glucuronide. Morphine + UDP-glucuronate <=> Morphine-6-glucuronide + UDP (R08263, EC 2.4.1.17). Catalysed by glucuronosyltransferase: 120789757, 120793039, 120794141, ugt5g1, 120798833, 120802009, ugt5d1, 120805001, 120805125, 120805635, 120806027, 120806156.
* Codeine (USP) => Codeine-6-glucuronide. UDP-glucuronate + Codeine <=> UDP + Codeine-6-glucuronide (R08261, EC 2.4.1.17). Catalysed by glucuronosyltransferase: 120789757, 120793039, 120794141, ugt5g1, 120798833, 120802009, ugt5d1, 120805001, 120805125, 120805635, 120806027, 120806156.
* Tamoxifen (INN) => Tamoxifen N-oxide. Tamoxifen + Oxygen + NADPH + H+ <=> Tamoxifen N-oxide + NADP+ + H2O (R08266, EC 1.14.13.8). Catalysed by dimethylaniline monooxygenase (N-oxide forming) / hypotaurine monooxygenase: 120790324, 120791072, 120791355, 120791365.
* Aldophosphamide => 4-Glutathionyl cyclophosphamide. Aldophosphamide + Glutathione <=> 4-Glutathionyl cyclophosphamide + H2O (R08280, EC 2.5.1.18). Catalysed by glutathione S-transferase: 120786197, gstt2 (120787496), mgst3b (120795543), gsta.1 (120796088), 120796130, mgst3a (120799376), gstt1b (120799638), 120801697, 120801875, 120803847, gstt1a (120805685); glutathione S-transferase kappa 1: 120784126.
* Aldophosphamide => Alcophosphamide. Aldophosphamide + NADH + H+ <=> Alcophosphamide + NAD+ (R08281, EC 1.1.1.1). Catalysed by S-(hydroxymethyl)glutathione dehydrogenase / alcohol dehydrogenase: 120785338, 120785579, 120795054, 120795441.
* Aldophosphamide => Carboxyphosphamide. Aldophosphamide + NAD+ + H2O <=> Carboxyphosphamide + NADH + H+ (R08282, EC 1.2.1.5). Catalysed by aldehyde dehydrogenase (NAD(P)+): aldh3b1 (120787923), aldh3b4 (120805661).
* Aldophosphamide => Carboxyphosphamide. Aldophosphamide + NADP+ + H2O <=> Carboxyphosphamide + NADPH + H+ (R08283, EC 1.2.1.5). Catalysed by aldehyde dehydrogenase (NAD(P)+): aldh3b1, aldh3b4.
* 2-Phenyl-1,3-propanediol monocarbamate => 3-Carbamoyl-2-phenylpropionaldehyde. 2-Phenyl-1,3-propanediol monocarbamate + NAD+ <=> 3-Carbamoyl-2-phenylpropionaldehyde + NADH + H+ (R08306, EC 1.1.1.1). Catalysed by S-(hydroxymethyl)glutathione dehydrogenase / alcohol dehydrogenase: 120785338, 120785579, 120795054, 120795441.
* 3-Carbamoyl-2-phenylpropionaldehyde => 3-Carbamoyl-2-phenylpropionic acid. 3-Carbamoyl-2-phenylpropionaldehyde + NAD+ + H2O <=> 3-Carbamoyl-2-phenylpropionic acid + NADH + H+ (R08307, EC 1.2.1.5). Catalysed by aldehyde dehydrogenase (NAD(P)+): aldh3b1, aldh3b4.
* 4-Hydroxy-5-phenyltetrahydro-1,3-oxazin-2-one => 5-Phenyl-1,3-oxazinane-2,4-dione. 4-Hydroxy-5-phenyltetrahydro-1,3-oxazin-2-one + NAD+ <=> 5-Phenyl-1,3-oxazinane-2,4-dione + NADH + H+ (R08310, EC 1.1.1.1). Catalysed by S-(hydroxymethyl)glutathione dehydrogenase / alcohol dehydrogenase: 120785338, 120785579, 120795054, 120795441.
* Didemethylcitalopram => Citalopram aldehyde. Didemethylcitalopram + H2O + Oxygen <=> Citalopram aldehyde + Ammonia + Hydrogen peroxide (R08348, EC 1.4.3.4). Catalysed by monoamine oxidase: maoa (120801353), si:ch211-127i16.2 (120806676).
* Citalopram aldehyde => Citalopram propionic acid. Citalopram aldehyde + H2O + Oxygen <=> Citalopram propionic acid + Hydrogen peroxide (R08349, EC 1.2.3.1). Catalysed by aldehyde oxidase: aox6 (120798313).
* Demethylcitalopram => Citalopram aldehyde. Demethylcitalopram + Oxygen + H2O <=> Citalopram aldehyde + Methylamine + Hydrogen peroxide (R08347, EC 1.4.3.4). Catalysed by monoamine oxidase: maoa, si:ch211-127i16.2.
* Citalopram (USP/INN) => Citalopram aldehyde. Citalopram + Oxygen + H2O <=> Citalopram aldehyde + Dimethylamine + Hydrogen peroxide (R08346, EC 1.4.3.4). Catalysed by monoamine oxidase: maoa, si:ch211-127i16.2.

Compounds on the reference map, across all species
Acrolein; Morphine; Hydroxytamoxifen; Codeine; Chloroacetaldehyde; Carbamazepine; Ifosfamide; Lidocaine; Tamoxifen; Methadone; Valproic acid; Oxcarbazepine; 10-Hydroxycarbazepine; Dihydroxycarbazepine; Carbamazepine-10,11-epoxide; Felbamate; Citalopram; 4-Hydroxycyclophosphamide; 4-Ketocyclophosphamide; Aldophosphamide; Carboxyphosphamide; Phosphoramide mustard; Cyclophosphamide; Levomethadyl acetate; 2,6-Dimethylaniline; 4-Glutathionyl cyclophosphamide; Normorphine; alpha-Hydroxytamoxifen; Tamoxifen N-oxide; N-Desmethyltamoxifen; Endoxifen; N,N-Didesmethyltamoxifen; alpha-Hydroxy-N-desmethyltamoxifen; Dechloroethylcyclophosphamide; Alcophosphamide; Nornitrogen mustard; 4-Hydroxyifosfamide; 4-Ketoifosfamide; 2-Dechloroethylifosfamide; Aldoifosfamide; Carboxyifosfamide; Alcoifosfamide; Isophosphoramide mustard; 3-Hydroxylidocaine; Monoethylglycinexylidide; Glycinexylidide; 4-Hydroxy-2,6-dimethylaniline; 2-Amino-3-methylbenzoate; 3-Hydroxymonoethylglycinexylidide; Norcodeine; Codeine-6-glucuronide; Morphine-6-glucuronide; 2-Hydroxyfelbamate; p-Hydroxyfelbamate; 2-Phenyl-1,3-propanediol monocarbamate; 3-Carbamoyl-2-phenylpropionaldehyde; 3-Carbamoyl-2-phenylpropionic acid; Atropaldehyde; 4-Hydroxy-5-phenyltetrahydro-1,3-oxazin-2-one; 5-Phenyl-1,3-oxazinane-2,4-dione; 2-Hydroxycarbamazepine; 3-Hydroxycarbamazepine; 2,3-Dihydroxycarbamazepine; 2-Hydroxyiminostilbene; 2H-Dibenz[b,f]azepin-2-one; Carbamazepine-o-quinone; Citalopram N-oxide; Demethylcitalopram; Didemethylcitalopram; Citalopram propionic acid; Citalopram aldehyde; Morphine-3-glucuronide; 2-n-Propyl-4-pentenoic acid; 4-Hydroxyvalproic acid; 5-Hydroxyvalproic acid; 3-Hydroxyvalproic acid; 3-Oxovalproic acid; 2-n-Propyl-2-pentenoic acid; 2-n-Propyl-3-pentenoic acid; 2-n-Propyl-4-oxopentanoic acid; 2-Propyl-2,4-pentadienoic acid; 2-Propylsuccinic acid; 2-Propylglutaric acid; 2-Ethylidene-1,5-dimethyl-3,3-diphenylpyrrolidine; 2-Ethyl-5-methyl-3,3-diphenyl-1-pyrroline; L-alpha-Acetyl-N-normethadol; L-alpha-Acetyl-N,N-dinormethadol
